Organism: Trifolium pratense
Source: MapMan bin assignment (PLAZA 5.0)

Microtubule-destabilizing kinesin (1):
TPR.G29484

MAPKK-kinase (3):
TPR.G5477, TPR.G25860, TPR.G33178

MAPK-kinase (3):
TPR.G9468, TPR.G33489, TPR.G18098

MAP-kinase (5):
TPR.G12933, TPR.G19394, TPR.G23543, TPR.G2992, TPR.G6652

MapMan bin: Cell cycle organisation > cytokinesis > phragmoplast disassembly > NACK-PQR signalling pathway
Identifier: 13.4.4.1
Parent bin: Cell cycle organisation > cytokinesis > phragmoplast disassembly
Child terms with annotated genes: Cell cycle organisation > cytokinesis > phragmoplast disassembly > NACK-PQR signalling pathway > microtubule-destabilizing kinesin (NACK) (1); Cell cycle organisation > cytokinesis > phragmoplast disassembly > NACK-PQR signalling pathway > MAPKK-kinase (NPK/ANP) (3); Cell cycle organisation > cytokinesis > phragmoplast disassembly > NACK-PQR signalling pathway > MAPK-kinase (NQK/ANQ) (3); Cell cycle organisation > cytokinesis > phragmoplast disassembly > NACK-PQR signalling pathway > MAP-kinase (NRK/MPK) (5)
